Phytohormone action > signalling peptides > NCRP (non-cysteine-rich-peptide) category > TDL-peptide activity > TDL-precursor polypeptide
Oryza brachyantha, MapMan bin assignment (PLAZA 5.0)

Identifier: 11.10.1.7.1
Parent bin: Phytohormone action > signalling peptides > NCRP (non-cysteine-rich-peptide) category > TDL-peptide activity

Genes assigned to this bin (1):
- LOC102717479 (TPD1 protein homolog 1A-like)
